Protein biosynthesis > ribosome biogenesis > small ribosomal subunit (SSU) > SSU processome > pre-40S ribosomal subunit nuclear assembly > UtpB module > assembly factor (PWP2/UTP1)
Petunia axillaris, MapMan bin assignment (PLAZA 5.0)

Identifier: 17.1.3.2.1.3.5
Parent bin: Protein biosynthesis > ribosome biogenesis > small ribosomal subunit (SSU) > SSU processome > pre-40S ribosomal subunit nuclear assembly > UtpB module

Genes assigned to this bin (1):
- Peaxi162Scf00015g00456
